Ribosome - Thermococcus litoralis
KEGG pathway tlt03010
Organism: Thermococcus litoralis (Prokaryotes > Archaea > Methanobacteriota > Thermococcus)
Genes are placed on KEGG's reference pathway by orthology. The organism may not use every step.
Class: Genetic Information Processing > Translation

Genes
OCC_r07054: 16S ribosomal RNA [K01977]
OCC_13765: 23S ribosomal RNA [K01980]
OCC_r04235: 5S ribosomal RNA [K01985]
OCC_r05436: 5S ribosomal RNA [K01985]
OCC_12686: 30S ribosomal protein S3 [K02984]
OCC_12136: 30S ribosomal protein S4 [K02987]
OCC_04957: 30S ribosomal protein S6 [K02991]
OCC_07386: 30S ribosomal protein S8 [K02995]
rps17E (OCC_03417): 30S ribosomal protein S17 [K02962]
OCC_05239: 30S ribosomal protein S19 [K02966]
OCC_01509: 30S ribosomal protein S24 [K02974]
rps27e (OCC_04415): 30S ribosomal protein S27 [K02978]
OCC_01514: 30S ribosomal protein S27 [K02977]
OCC_09893: 30S ribosomal protein S28 [K02979]
OCC_03607: 30S ribosomal protein S2 [K02967]
OCC_12171: 30S ribosomal protein S3 [K02982]
OCC_03652: 30S ribosomal protein S4P [K02986]
OCC_12096: 30S ribosomal protein S5 [K02988]
OCC_05986: 30S ribosomal protein S7 [K02992]
OCC_12121: 30S ribosomal protein S8 [K02994]
OCC_03627: 30S ribosomal protein S9 [K02996]
rps10p (OCC_11834): 30S ribosomal protein S10 [K02946]
OCC_03647: 30S ribosomal protein S11 [K02948]
OCC_05991: 30S ribosomal protein S12 [K02950]
rps14P (OCC_12126): 30S ribosomal protein S14 [K02954]
OCC_12671: 30S ribosomal protein S15 [K02956]
OCC_12151: 30S ribosomal protein S17 [K02961]
rps19p (OCC_12181): 30S ribosomal protein S19 [K02965]
rpl4lp (OCC_12196): 50S ribosomal protein L4 [K02930]
rpl7ae (OCC_09888): 50S ribosomal protein L7 [K02936]
OCC_11914: 50S ribosomal protein L16 [K02866]
OCC_12056: 50S ribosomal protein L14 [K02875]
OCC_00442: 50S ribosomal protein L15 [K02877]
OCC_03637: 50S ribosomal protein L18 [K02883]
OCC_00312: 50S ribosomal protein LX [K02944]
rpl19e (OCC_12106): 50S ribosomal protein L19 [K02885]
OCC_04560: 50S ribosomal protein L21 [K02889]
OCC_09898: 50S ribosomal protein L24 [K02896]
OCC_06001: 50S ribosomal protein L30 [K02908]
OCC_00322: 50S ribosomal protein L31 [K02910]
OCC_12111: 50S ribosomal protein L32 [K02912]
rpl34e (OCC_12066): 50S ribosomal protein L34 [K02915]
OCC_07866: 50S ribosomal protein L35 [K02917]
rpl37e (OCC_07846): 50S ribosomal protein L37 [K02922]
rpl37ae (OCC_08939): 50S ribosomal protein L37 [K02921]
rpl39e (OCC_00327): 50S ribosomal protein L39 [K02924]
OCC_05956: 50S ribosomal protein L40 [K02927]
OCC_09109: 50S ribosomal protein L5 [K02928]
rpl44e (OCC_04410): 50S ribosomal protein L44 [K02929]
OCC_02144: 50S ribosomal protein L1 [K02863]
rpl2p (OCC_12186): 50S ribosomal protein L2P [K02886]
OCC_12201: 50S ribosomal protein L3 [K02906]
OCC_12131: 50S ribosomal protein L5 [K02931]
OCC_12116: 50S ribosomal protein L6 [K02933]
rplP0 (OCC_02139): 50S ribosomal protein L10 [K02864]
OCC_02149: 50S ribosomal protein L11 [K02867]
rpl12p (OCC_02134): 50S ribosomal protein L12 [K02869]
OCC_03632: 50S ribosomal protein L13 [K02871]
OCC_12146: 50S ribosomal protein L14 [K02874]
OCC_12086: 50S ribosomal protein L15P [K02876]
OCC_12101: 50S ribosomal protein L18P [K02881]
OCC_12176: 50S ribosomal protein L22 [K02890]
OCC_12191: 50S ribosomal protein L23 [K02892]
rpl24p (OCC_12141): 50S ribosomal protein L24 [K02895]
OCC_12166: 50S ribosomal protein L29 [K02904]
rpl30p (OCC_12091): 50S ribosomal protein L30 [K02907]
